Methylglyoxal Metabolism in Stappia stellulata DSM 5886
Subsystem of EMBL GEMs Stappia stellulata DSM 5886, a genome-scale metabolic model of Stappia stellulata DSM 5886. It holds 4 reactions and 6 genes.
The model file names no subsystems; reactions are grouped by the subsystem or pathway that their identifiers have in BiGG, VMH, KEGG or MetaCyc, so a group may be only a fragment of its pathway.

1. Methylglyoxal synthase, EC 4.2.3.3
   Dihydroxyacetone phosphate → Methylglyoxal + Phosphate  (cytosol)
   Genes: WP_029058312.1 or WP_029058809.1 (can also be spontaneous)

2. Aldose reductase (methylglyoxal), EC 1.1.1.-
   H+ + Methylglyoxal + NADPH → Acetol + NADP+  (cytosol)
   Genes: WP_029057530.1 or WP_029058611.1

3. Lactoylglutathione lyase, EC 4.4.1.5
   Reduced glutathione + Methylglyoxal → (R)-S-Lactoylglutathione  (cytosol)
   Genes: WP_084649856.1

4. Hydroxyacylglutathione hydrolase, EC 3.1.2.6
   H2O + (R)-S-Lactoylglutathione → Reduced glutathione + H+ + D-Lactate  (cytosol)
   Genes: WP_037546292.1

Genes: WP_029057530.1, WP_029058611.1, WP_037546292.1, WP_084649856.1, WP_029058312.1, WP_029058809.1